Methylerythritol phosphate pathway

Organism: Lathyrus sativus
Source: Plant Reactome R-LST-1119464; GO: isopentenyl diphosphate biosynthetic process, methylerythritol phosphate pathway (GO:0019288)

Inferred computationally, by protein orthology, from the curated rice pathway; names of forms and residue numbers follow that pathway's proteins.

Part of: Cofactor biosyntheses

Steps, following the curated links (steps without a link are placed after those that make their inputs):

1. 1-deoxy-D-xylulose-5-phosphate synthase
Reaction: GA3P + PYR → 1-deoxy-D-xylulose 5-phosphate + CO2
Takes place in: plastid stroma
Catalysed by: 1-deoxy-D-xylulose-5-phosphate synthase, 1-deoxy-D-xylulose-5-phosphate synthase activity (EC 2.2.1.7)
Where:
  GA3P = D-glyceraldehyde 3-phosphate(2-)
  PYR = pyruvate
  1-deoxy-D-xylulose-5-phosphate synthase = any of Homologues of transketolase (LOC_OS05G33840.1), gene-LATHSAT_LOCUS21607
  Homologues of transketolase (LOC_OS05G33840.1) = any of gene-LATHSAT_LOCUS791, gene-LATHSAT_LOCUS15887, gene-LATHSAT_LOCUS792, gene-LATHSAT_LOCUS17006

2. 2-C-methyl-D-erythritol-4-phosphate+NADP+->1-deoxy-D-xylulose 5-phosphate+NADPH
Reaction: 1-deoxy-D-xylulose 5-phosphate + NADPH → 2-C-methyl-D-erythritol-4-phosphate + NADP+
Takes place in: plastid stroma
Catalysed by: Homologues of 1-deoxy-D-xylulose 5-phosphate reductoisomerase (LOC_OS01G01710.1), 1-deoxy-D-xylulose-5-phosphate reductoisomerase activity (EC 1.1.1.267)
Where:
  2-C-methyl-D-erythritol-4-phosphate = 2-C-methyl-D-erythritol 4-(dihydrogen phosphate)
  Homologues of 1-deoxy-D-xylulose 5-phosphate reductoisomerase (LOC_OS01G01710.1) = any of gene-LATHSAT_LOCUS13889, gene-LATHSAT_LOCUS16491
Follows, from another pathway: 1-deoxy-D-xylulose-5-phosphate synthase (in Pyridoxal 5'-phosphate biosynthesis)
Leads to: step 3

3. 2-C-methyl-D-erythritol 4-phosphate cytidylyltransferase
Reaction: 2-C-methyl-D-erythritol-4-phosphate + CTP → 4-(cytidine 5'-diphospho)-2-C-methyl-D-erythritol + PPi
Takes place in: plastid stroma
Catalysed by: gene-LATHSAT_LOCUS17853, 2-C-methyl-D-erythritol 4-phosphate cytidylyltransferase activity (EC 2.7.7.60)
Where:
  4-(cytidine 5'-diphospho)-2-C-methyl-D-erythritol = 4-CDP-2-C-methyl-D-erythritol
Leads to: step 4

4. 4-(cytidine 5'-diphospho)-2-C-methyl-D-erythritol kinase
Reaction: 4-(cytidine 5'-diphospho)-2-C-methyl-D-erythritol + ATP → 2-phospho-4-(cytidine 5'-diphospho)-2-C-methyl-D-erythritol + ADP
Takes place in: plastid stroma
Catalysed by: gene-LATHSAT_LOCUS18457, 4-(cytidine 5'-diphospho)-2-C-methyl-D-erythritol kinase activity (EC 2.7.1.148)
Where:
  2-phospho-4-(cytidine 5'-diphospho)-2-C-methyl-D-erythritol = 4-CDP-2-C-methyl-D-erythritol 2-phosphate
Leads to: step 5

5. 2-C-methyl-D-erythritol 2,4-cyclodiphosphate synthase
Reaction: 2-phospho-4-(cytidine 5'-diphospho)-2-C-methyl-D-erythritol → 2-C-methyl-D-erythritol-2,4-cyclodiphosphate + cytidine 5'-monophosphate
Takes place in: plastid stroma
Catalysed by: 2-C-methyl-D-erythritol 2,4-cyclodiphosphate synthase., 2-C-methyl-D-erythritol 2,4-cyclodiphosphate synthase activity (EC 4.6.1.12)
Where:
  2-C-methyl-D-erythritol-2,4-cyclodiphosphate = 2-C-methyl-D-erythritol 2,4-cyclic diphosphate
  2-C-methyl-D-erythritol 2,4-cyclodiphosphate synthase. = any of gene-LATHSAT_LOCUS8450, Homologues of eukaryotic aspartyl protease domain containing protein (LOC_OS07G40260.1)
  Homologues of eukaryotic aspartyl protease domain containing protein (LOC_OS07G40260.1) = any of gene-LATHSAT_LOCUS15986, gene-LATHSAT_LOCUS8744
Leads to: step 6

6. 1-hydroxy-2-methyl-2-(E)-butenyl 4-diphosphate+H2O+a protein disulfide->2-C-methyl-D-erythritol-2,4-cyclodiphosphate+a protein dithiol
Reaction: 2-C-methyl-D-erythritol-2,4-cyclodiphosphate + a protein dithiol → 1-hydroxy-2-methyl-2-(E)-butenyl 4-diphosphate + a protein disulfide + H2O
Takes place in: plastid stroma
Catalysed by: gene-LATHSAT_LOCUS5638, oxidoreductase activity, acting on CH or CH2 groups, disulfide as acceptor (EC 1.17.4)
Where:
  a protein dithiol = protein dithiol
  1-hydroxy-2-methyl-2-(E)-butenyl 4-diphosphate = (2E)-4-hydroxy-3-methylbut-2-en-1-yl diphosphate
  a protein disulfide = protein disulfide

7. 1-hydroxy-2-methyl-2-(E)-butenyl 4-diphosphate+NAD(P)H+H+->delta3-isopentenyl-PP+NAD(P)++H2O
Reaction: 1-hydroxy-2-methyl-2-(E)-butenyl 4-diphosphate + NAD(P)H + H+ → IPPP + H2O + NAD(P)+
Takes place in: plastid stroma
Catalysed by: Homologues of 4-hydroxy-3-methylbut-2-enyl diphosphate reductase (LOC_OS03G52170.1), 4-hydroxy-3-methylbut-2-enyl diphosphate reductase activity (EC 1.17.7.4)
Where:
  NAD(P)H = any of NADH, NADPH
  IPPP = isopentenyl diphosphate(3-)
  NAD(P)+ = any of NAD+, NADP+
  Homologues of 4-hydroxy-3-methylbut-2-enyl diphosphate reductase (LOC_OS03G52170.1) = any of gene-LATHSAT_LOCUS28742, gene-LATHSAT_LOCUS28646
Leads to: step 8
Leads on, in another pathway, to: isopentenyl-diphosphate delta-isomerase (in Mevalonate pathway)

8. Isopentenyl-diphosphate delta-isomerase
Reaction: IPPP → DMAPP
Takes place in: plastid stroma
Where:
  DMAPP = prenyl diphosphate
Follows, from another pathway: diphosphomevalonate decarboxylase (in Mevalonate pathway)

9. 1-hydroxy-2-methyl-2-(E)-butenyl 4-diphosphate+NAD(P)H+H+->dimethylallyl-PP+NAD(P)++H2O
Reaction: 1-hydroxy-2-methyl-2-(E)-butenyl 4-diphosphate + NAD(P)H + H+ → DMAPP + NAD(P)+ + H2O
Takes place in: plastid stroma
Catalysed by: Homologues of 4-hydroxy-3-methylbut-2-enyl diphosphate reductase (LOC_OS03G52170.1), 4-hydroxy-3-methylbut-2-enyl diphosphate reductase activity (EC 1.17.7.4)

Members (15): gene-LATHSAT_LOCUS13889, gene-LATHSAT_LOCUS15887, gene-LATHSAT_LOCUS15986, gene-LATHSAT_LOCUS16491, gene-LATHSAT_LOCUS17006, gene-LATHSAT_LOCUS17853, gene-LATHSAT_LOCUS18457, gene-LATHSAT_LOCUS21607, gene-LATHSAT_LOCUS28646, gene-LATHSAT_LOCUS28742, gene-LATHSAT_LOCUS5638, gene-LATHSAT_LOCUS791, gene-LATHSAT_LOCUS792, gene-LATHSAT_LOCUS8450, gene-LATHSAT_LOCUS8744